(R,R)-butane-2,3-diol biosynthesis in Aplosporella prunicola CBS 121167

Class: Polyol metabolism. Proteins placed by automatic annotation (unreviewed entries).

Sub-pathway: (R,R)-butane-2,3-diol from pyruvate
Step 2 of 3: acetolactate decarboxylase (EC 4.1.1.5). Genes: K452DRAFT_294486 (A0A6A6BT44)
  (2S)-2-acetolactate + H(+) = (R)-acetoin + CO2 [RHEA:21580]
